# IgSF CAM signaling - Cygnus atratus (black swan)
KEGG pathway cata04517
Organism: Cygnus atratus (black swan) (Eukaryotes > Animals > Birds > Anseriformes)
The steps and any description are KEGG's general ones. This genome's genes are matched to them by orthology.

Interactions and regulation (reference wiring, genes placed by orthology)
- Key: -> activation, -| inhibition, => induced expression, =| repressed expression, --- binding, -+- dissociation, ..> indirect effect, -/- lost interaction, ... state change.
- NRCAM --- NRCAM
- NRCAM -> the complex of NRP2 + PLXNA1/PLXNA2/PLXNA4; ANK2/ANK3; EZR; KCNQ2/KCNQ3
- ANK2/ANK3 --- SPTBN5 group (SPTBN5, SPTBN1, SPTBN4, SPTAN1, SPTBN2)
- EZR --- ACTB/118258163 [ACTB_G1]
- F11R --- F11R
- F11R -> AFDN; RAPGEF6/RAPGEF2; the complex of PARD3 + PARD6A/PARD6B/PARD6G + PRKCI; TJP1/TJP2
- RAPGEF6/RAPGEF2 -> RAP1A/RAP1B
- AFDN -> RAP1A/RAP1B
- NFASC --- NRCAM
- CNTN1/CNTN2 --- NRCAM
- GLDN --- NRCAM
- NTN3/NTN1 --- DCC
- DCC -> PTK2; PAK1; PLCG1/PLCG2/118257917 [PLCG1]
- PTK2 -> FYN/FGR/SRC
- FYN/FGR/SRC -> RHOA
- PLCG1/PLCG2/118257917 [PLCG1] -> D-myo-Inositol 1,4,5-trisphosphate
- PAK1 -> CDC42; RAC1
- NTN3/NTN1 --- the complex of UNC5B group (UNC5B, UNC5A, UNC5D, UNC5C) + DCC
- the complex of UNC5B group + DCC -> PTPN11/118253407 [PTPN11]
- SRC -> the complex of UNC5B group + DCC (phosphorylation)
- PTK2 -> the complex of UNC5B group + DCC (phosphorylation)
- ITGB3 --- F11R
- ITGB2 --- F11R
- JAM2/JAM3 --- JAM2
- JAM2 -> the complex of PARD3 + PARD6A/PARD6B/PARD6G + PRKCI; TJP1/TJP2
- ITGA4/ITGB1 --- JAM2
- JAM2/JAM3 --- JAM3
- JAM3 -> the complex of PARD3 + PARD6A/PARD6B/PARD6G + PRKCI; TJP1/TJP2
- CXADR --- JAM3
- ITGB2 --- JAM3
- GLDN --- NFASC
- NFASC -> ANK2/ANK3; EZR; SCN8A
- MAP2 --- TUBB1 group (TUBB1, TUBB4B, TUBB6, TUBB3, 118243167 [TUBA], 118243168 [TUBA], 118250070 [TUBA], 118250138 [TUBA], 118255434 [TUBA], 118257988 [TUBA], 118258063 [TUBA], 118258064 [TUBA], 118260189 [TUBA], 118260998 [TUBA], 118261006 [TUBA], 118261356 [TUBA], 118261357 [TUBA], 118251008 [TUBB], 118251011 [TUBB], 118261232 [TUBB])
- SLIT1/SLIT2 --- ROBO1/ROBO2
- ROBO1/ROBO2 -> SRGAP1/SRGAP3/SRGAP2; ABL1
- ROBO1/ROBO2 -| AKT1/AKT3/AKT2
- ABL1 -| CTNNB1 (phosphorylation)
- CTNNB1 --- CDH2
- SRGAP1/SRGAP3/SRGAP2 -| CDC42; RHOA
- AKT1/AKT3/AKT2 -| GSK3B (phosphorylation)
- GSK3B -| CTNNB1 (phosphorylation)
- ROBO3 -> ROBO1/ROBO2
- ITGB3 --- JAM3
- IGSF5 --- IGSF5
- IGSF5 -> MAGI1
- JAML/JAM3 --- CXADR
- CXADR -> TJP1; MPDZ; MAGI1; RAPGEF6
- MAGI1 -> RAP1A/RAP1B
- RAPGEF6 -> RAP1A/RAP1B
- CXADR --- CXADR
- NRCAM --- NFASC
- the complex of CNTNAP1 + CNTN1 --- NFASC
- SLIT2 --- ROBO2
- ROBO2 -> SRGAP1/SRGAP3/SRGAP2
- SRGAP1/SRGAP3/SRGAP2 -| the complex of MYH11/MYH9/MYH10 + MYL9 group (MYL9, MYL6, 118256818 [MYL12], 118256819 [MYL12])
- the complex of WASL + PAK4 group (PAK4, PAK6, PAK1, PAK2, PAK3, PAK5) -> ACTB/118258163 [ACTB_G1]
- ESAM --- ESAM
- ESAM -> MAGI1
- CLMP --- CLMP
- CLMP -> TJP1
- JAML --- JAML
- CXADR --- JAML
- CNTN1 --- CNTN1
- CNTN1 -> EPB41L2/EPB41L1/EPB41L3; FYN/FGR
- EPB41L2/EPB41L1/EPB41L3 --- SPTAN1/SPTBN2
- NFASC --- CNTN1
- NRCAM --- CNTN1
- PTPRZ1 --- CNTN1
- CNTN2 --- CNTN2
- CNTN2 -> EPB41L2/EPB41L1/EPB41L3; KCNA2 group (KCNA2, KCNA4, KCNA6, 118247632 [KCNA1]); LYN
- CNTNAP1 -> CNTN1
- SLIT2 --- the complex of ROBO1 + ROBO4
- the complex of ROBO1 + ROBO4 -> UNC5B group; CDC42; PXN; GIT1
- UNC5B group -| KDR
- GIT1 -| ARF6
- ARF6 -> RAC1
- PXN -| ARF6
- CDC42 -> BAIAP2
- BAIAP2 -> ACTB/118258163 [ACTB_G1] (indirect effect)
- SLIT3 --- the complex of ROBO1 + ROBO4
- ITGA4/ITGB1 --- JAML
- PTPRD/PTPRF/PTPRS --- PTPRD/PTPRF/PTPRS
- PTPRD/PTPRF/PTPRS -> PPFIA2/PPFIA1/PPFIA4; the complex of CASKIN2/CASKIN1 + CASK; TRIO
- PPFIA2/PPFIA1/PPFIA4 -> ERC1; GIT1; GRIP1/GRIP2
- TRIO -> RHOA; RAC1
- LRFN5 --- PTPRD/PTPRF/PTPRS
- LRRC4C --- PTPRF
- NCAM2/NCAM1 --- CNTN2
- NRCAM --- CNTN2
- APP --- CNTN2
- PTPRZ1 --- CNTN2
- CNTNAP2 -> CNTN2
- KIRREL3/KIRREL1 --- KIRREL3/KIRREL1
- KIRREL3/KIRREL1 -> CD2AP; TJP1; NCK2; the complex of PARD3 + PARD6A/PARD6B/PARD6G + PRKCI; CASK
- NCK2 -> WASL (indirect effect)
- WASL -> ARPC5 group (ARPC5, ARPC5L, ARPC4, ARPC3, ARPC1A, ARPC1B, ACTR3B, ACTR3, ACTR2, ARPC2) (indirect effect)
- ARPC5 group -> ACTB/118258163 [ACTB_G1]
- TJP1 -> MAGI1/MAGI2 (indirect effect)
- MAGI1/MAGI2 -> ACTB/118258163 [ACTB_G1]
- CD2AP -> NPHS2 (indirect effect)
- NPHS2 -> TRPC6; ACTB/118258163 [ACTB_G1]
- NTRK3 --- PTPRS
- PTPRS -> CTNNB1 (dephosphorylation)
- CTNNB1 --- CDH1/118257836 [CDH1]
- LRRTM4 --- PTPRS
- SLITRK1 group (SLITRK1, SLITRK4, SLITRK5, SLITRK6, SLITRK2) --- PTPRS
- IL1RAPL2/IL1RAPL1 --- PTPRD
- PTPRD -> MTSS2/MTSS1
- IL1RAP --- PTPRD
- NLGN3/NLGN4X/NLGN1 --- PTPRD
- MPZ --- MPZ
- MPZ -> 118247903 [PMP2]; PMP22; MBP
- RHOA/RAC1 -> PTK2; BCAR1; PXN; MYLK group (MYLK, MYLK3, MYLK4, MYLK2, 118258235 [MYLK]) (indirect effect)
- RHOA/RAC1 -> MSN/RDX/EZR; ACTN1/ACTN4
- ACTN1/ACTN4 --- ACTB/118258163 [ACTB_G1]
- MSN/RDX/EZR --- ACTB/118258163 [ACTB_G1]
- PRKCA/PRKCB -> MAPK11 group (MAPK11, MAPK12, MAPK13, MAPK14); MAPK8/MAPK10/MAPK9; MAPK1 (indirect effect)
- SLITRK1/SLITRK3/SLITRK2 --- PTPRD
- NECTIN3/NECTIN4/118252481 [NECTIN1] --- 118252481 [NECTIN1]
- 118252481 [NECTIN1] -> AFDN
- AFDN -> LMO7; SSX2IP; ACTN1/ACTN4; SORBS1; VCL; CDC42
- SSX2IP -> ACTB/118258163 [ACTB_G1]
- LMO7 -> ACTB/118258163 [ACTB_G1]
- ACTN1/ACTN4 -> ACTB/118258163 [ACTB_G1]
- CDC42 -> IQGAP1 (indirect effect)
- RAP1A/RAP1B -> IQGAP1 (indirect effect)
- SORBS1 -> ACTB/118258163 [ACTB_G1]
- VCL -> ACTB/118258163 [ACTB_G1]
- CD96 --- 118252481 [NECTIN1]
- GD1b/D-Galactosyl-N-acetyl-D-galactosaminyl-(N-acetylneuraminyl)-D-galactosyl-D-glucosylceramide/N-Acetylneuraminyl-D-galactosyl-N-acetyl-D-galactosaminyl-(N-acetylneuraminyl)-D-galactosyl-D-glucosylceramide --- MAG
- MAG -> TUBB1 group; DYNLL2 group (DYNLL2, 118252889 [DYNLL], 118252890 [DYNLL], 118252892 [DYNLL], 118252893 [DYNLL], 118254820 [DYNLL])
- 118258611 [SLAMF1] --- 118258611 [SLAMF1]
- 118258611 [SLAMF1] -> SH2D1A; SH2D1B; PTPN6/PTPN11/118253407 [PTPN11]; INPP5D; CSK
- SH2D1A -> FYN/FGR/LCK
- FYN/FGR/LCK -> PRKCQ; INPP5D (phosphorylation)
- INPP5D -> DOK1/DOK2 (indirect effect)
- DOK1/DOK2 -> RASA1 (indirect effect)
- SH2D1B -> FYN/FGR
- FYN/FGR -> PLCG1/PLCG2/118257917 [PLCG1] (phosphorylation)
- PLCG1/PLCG2/118257917 [PLCG1] -> Calcium cation (indirect effect)
- PLCG1/PLCG2/118257917 [PLCG1] -> MAPK1 (indirect effect)
- 118258613 [CD244] --- 118258612 [CD48]
- 118258612 [CD48] -> SH2D1A; SH2D1B; PTPN6/PTPN11/118253407 [PTPN11]; INPP5D; CSK
- NECTIN3/NECTIN4/118252481 [NECTIN1] --- NECTIN3
- NECTIN3 -> AFDN
- NECTIN4/118252481 [NECTIN1] --- NECTIN4
- NECTIN4 -> AFDN
- CADM1 group (CADM1, CADM2, CADM3, 118252481 [NECTIN1]) --- CADM3
- CADM3 -> CASK; MPP3/PALS2; EPB41L2/EPB41L1/EPB41L3
- MPP3/PALS2 -> ACTB/118258163 [ACTB_G1] (indirect effect)
- CASK -> ACTB/118258163 [ACTB_G1] (indirect effect)
- EPB41L2/EPB41L1/EPB41L3 -> ACTB/118258163 [ACTB_G1] (indirect effect)
- CADM2 group (CADM1, CADM2, NECTIN3, CADM3) --- CADM1
- CADM1 -> CASK; MPP3/PALS2; EPB41L2/EPB41L1/EPB41L3
- CD2 --- 118258612 [CD48]
- 118258612 [CD48] --- 118258613 [CD244]
- 118258613 [CD244] -> SH2D1A; SH2D1B; PTPN6/PTPN11/118253407 [PTPN11]; INPP5D; CSK
- CRTAM --- CADM1
- CD226 -> the complex of ITGB2 + FYN/FGR; GRB2
- GRB2 -> LCP2
- GRB2 -> PIK3R3 group (PIK3R3, PIK3R1, PIK3R2, PIK3CB, PIK3CA, PIK3CD) (indirect effect)
- PIK3R3 group -> AKT1/AKT3/AKT2 (indirect effect)
- AKT1/AKT3/AKT2 -| FOXO1 (phosphorylation)
- LCP2 -> VAV3/VAV2/VAV1 (indirect effect)
- VAV3/VAV2/VAV1 -> PLCG1/PLCG2/118257917 [PLCG1] (indirect effect)
- GRB2 -> INPP5D
- INPP5D -| MAP2K1/MAP2K2; PIK3R3 group; TRAF6 (indirect effect)
- CD80 --- CD28
- CD28 -> PIK3R3 group; GRB2
- PIK3R3 group -> PDPK1 (indirect effect)
- PDPK1 -> AKT1/AKT3/AKT2 (indirect effect)
- CD86 --- CD28
- 118252481 [NECTIN1] --- CD96
- CD96 -> GRB2

Genes
- MYLK (118243109): LOW QUALITY PROTEIN: myosin light chain kinase, smooth muscle [K00907; EC 2.7.11.18]
- MYLK3 (118246333): myosin light chain kinase 3 [K00907; EC 2.7.11.18]
- MYLK4 (118251060): myosin light chain kinase family member 4 [K00907; EC 2.7.11.18]
- 118258235: myosin light chain kinase, smooth muscle-like [K00907; EC 2.7.11.18]
- MYLK2 (118258395): LOW QUALITY PROTEIN: myosin light chain kinase 2, skeletal/cardiac muscle [K00907; EC 2.7.11.18]
- PIK3CB (118247018): phosphatidylinositol 4,5-bisphosphate 3-kinase catalytic subunit beta isoform [K00922; EC 2.7.1.153]
- PIK3CA (118253156): phosphatidylinositol 4,5-bisphosphate 3-kinase catalytic subunit alpha isoform [K00922; EC 2.7.1.153]
- PIK3CD (118253338): phosphatidylinositol 4,5-bisphosphate 3-kinase catalytic subunit delta isoform [K00922; EC 2.7.1.153]
- PLCG1 (118248780): 1-phosphatidylinositol 4,5-bisphosphate phosphodiesterase gamma-1 isoform X1 [K01116; EC 3.1.4.11]
- 118257917: 1-phosphatidylinositol 4,5-bisphosphate phosphodiesterase gamma-1-like [K01116; EC 3.1.4.11]
- CTNNB1 (118249613): catenin beta-1 isoform X2 [K02105]
- PIK3R3 (118243598): phosphatidylinositol 3-kinase regulatory subunit gamma isoform X1 [K02649]
- PIK3R1 (118251494): phosphatidylinositol 3-kinase regulatory subunit alpha isoform X2 [K02649]
- PIK3R2 (118258749): phosphatidylinositol 3-kinase regulatory subunit beta [K02649]
- PRKCA (118253863): protein kinase C alpha type isoform X1 [K02677; EC 2.7.11.13]
- GSK3B (118244932): glycogen synthase kinase-3 beta isoform X1 [K03083; EC 2.7.11.26]
- INPP5D (118247157): phosphatidylinositol 3,4,5-trisphosphate 5-phosphatase 1 [K03084; EC 3.1.3.86]
- TRAF6 (118250786): TNF receptor-associated factor 6 [K03175; EC 2.3.2.27]
- FGA (118249155): fibrinogen alpha chain [K03903]
- FGB (118249164): fibrinogen beta chain isoform X1 [K03904]
- FGG (118249148): fibrinogen gamma chain isoform X1 [K03905]
- PARD3 (118247371): partitioning defective 3 homolog isoform X3 [K04237]
- RASA1 (118256325): ras GTPase-activating protein 1 [K04352]
- RAP1A (118255454): ras-related protein Rap-1A isoform X1 [K04353]
- FGFR1 (118256011): fibroblast growth factor receptor 1 isoform X1 [K04362; EC 2.7.10.1]
- GRB2 (118253962): growth factor receptor-bound protein 2 [K04364]
- MAP2K1 (118252022): dual specificity mitogen-activated protein kinase kinase 1 [K04368; EC 2.7.12.2]
- MAP2K2 (118258785): dual specificity mitogen-activated protein kinase kinase 2 [K04369; EC 2.7.12.2]
- MAPK1 (118252877): mitogen-activated protein kinase 1 [K04371; EC 2.7.11.24]
- RAC1 (118249373): ras-related C3 botulinum toxin substrate 1 isoform X2 [K04392]
- CDC42 (118258809): cell division control protein 42 homolog [K04393]
- PAK1 (118254800): serine/threonine-protein kinase PAK 1 [K04409; EC 2.7.11.1]
- PAK2 (118247234): serine/threonine-protein kinase PAK 2 [K04410; EC 2.7.11.1]
- MAPK8 (118243928): mitogen-activated protein kinase 8 isoform X1 [K04440; EC 2.7.11.24]
- MAPK10 (118248962): mitogen-activated protein kinase 10 isoform X1 [K04440; EC 2.7.11.24]
- MAPK9 (118254865): mitogen-activated protein kinase 9 isoform X1 [K04440; EC 2.7.11.24]
- MAPK11 (118254235): mitogen-activated protein kinase 11 isoform X1 [K04441; EC 2.7.11.24]
- MAPK12 (118254236): mitogen-activated protein kinase 12 isoform X1 [K04441; EC 2.7.11.24]
- MAPK13 (118255378): mitogen-activated protein kinase 13 [K04441; EC 2.7.11.24]
- MAPK14 (118255379): mitogen-activated protein kinase 14 isoform X1 [K04441; EC 2.7.11.24]
- AKT1 (118250209): RAC-alpha serine/threonine-protein kinase [K04456; EC 2.7.11.1]
- AKT3 (118256722): RAC-gamma serine/threonine-protein kinase isoform X1 [K04456; EC 2.7.11.1]
- AKT2 (118261257): LOW QUALITY PROTEIN: RAC-beta serine/threonine-protein kinase [K04456; EC 2.7.11.1]
- RHOA (118261154): transforming protein RhoA [K04513]
- APP (118247539): amyloid beta A4 protein [K04520]
- IL1RAP (118246954): interleukin-1 receptor accessory protein isoform X2 [K04723]
- SCN8A (118260232): voltage-gated sodium channel type VIII alpha [K04840]
- 118247632: potassium voltage-gated channel Shaker-related subfamily A member 1 [K04874]
- KCNA2 (118260409): potassium voltage-gated channel Shaker-related subfamily A member 2 [K04875]
- KCNA4 (118249842): potassium voltage-gated channel Shaker-related subfamily A member 4 [K04877]
- KCNA6 (118247638): potassium voltage-gated channel subfamily A member 6 [K04879]
- KCNQ2 (118248834): potassium voltage-gated channel KQT-like subfamily member 2 [K04927]
- KCNQ3 (118252705): potassium voltage-gated channel KQT-like subfamily member 3 [K04928]
- TRPC6 (118245887): transient receptor potential cation channel subfamily C member 6 [K04969]
- KDR (118252123): vascular endothelial growth factor receptor 2 [K05098; EC 2.7.10.1]
- NTRK3 (118251966): NT-3 growth factor receptor isoform X1 [K05101; EC 2.7.10.1]
- IL1RAPL2 (118245256): interleukin 1 receptor accessory protein-like [K05170]
- IL1RAPL1 (118245673): interleukin 1 receptor accessory protein-like [K05170]
- CD80 (118244911): T-lymphocyte activation antigen CD80 [K05412]
- CD86 (118259820): T-lymphocyte activation antigen CD86 [K05413]
- BAIAP2 (118259267): brain-specific angiogenesis inhibitor 1-associated protein 2 isoform X2 [K05627]
- MAGI2 (118249460): atrophin-1 interacting protein 1 [K05629]
- MAGI1 (118248063): atrophin-1 interacting protein 3 (BAI1-associated protein 1) [K05631]
- 118257836: cadherin-1-like [K05689]
- CDH1 (118257859): cadherin-1 [K05689]
- ACTB (118256416): LOW QUALITY PROTEIN: actin, cytoplasmic 1 [K05692]
- 118258163: actin, cytoplasmic type 5 [K05692]
- PTPRF (118243260): receptor-type tyrosine-protein phosphatase F [K05695; EC 3.1.3.48]
- PTPN6 (118247764): tyrosine-protein phosphatase non-receptor type 6 [K05697; EC 3.1.3.48]
- ACTN1 (118244428): alpha-actinin-1 isoform X2 [K05699]
- ACTN4 (118261467): alpha-actinin-4 [K05699]
- VCL (118246121): vinculin isoform X1 [K05700]
- TJP1 (118251586): tight junction protein ZO-1 isoform X1 [K05701]
- AFDN (118243985): afadin [K05702]
- FYN (118243877): tyrosine-protein kinase Fyn isoform X1 [K05703; EC 2.7.10.2]
- FGR (118255839): tyrosine-protein kinase Fgr isoform X1 [K05703; EC 2.7.10.2]
- SRC (118248896): proto-oncogene tyrosine-protein kinase Src [K05704; EC 2.7.10.2]
- ITGB1 (118247524): integrin beta-1 [K05719]
- PTK2 (118255495): focal adhesion kinase 1 isoform X2 [K05725; EC 2.7.10.2]
- BCAR1 (118246530): breast cancer anti-estrogen resistance protein 1 isoform X1 [K05726]
- CSK (118258120): tyrosine-protein kinase CSK [K05728; EC 2.7.10.4]
- VAV3 (118243477): guanine nucleotide exchange factor VAV3 isoform X1 [K05730]
- VAV2 (118252197): guanine nucleotide exchange factor VAV2 isoform X1 [K05730]
- VAV1 (118261167): proto-oncogene vav [K05730]
- PAK3 (118245566): serine/threonine-protein kinase PAK 3 [K05733; EC 2.7.11.1]
- PAK4 (118261462): serine/threonine-protein kinase PAK 4 [K05734; EC 2.7.11.1]
- PAK6 (118244683): serine/threonine-protein kinase PAK 6 [K05735; EC 2.7.11.1]
- PAK5 (118251177): serine/threonine-protein kinase PAK 5 [K05736; EC 2.7.11.1]
- GIT1 (118255090): ARF GTPase-activating protein GIT1 [K05737]
- ARPC5 (118243633): actin-related protein 2/3 complex subunit 5 [K05754]
- ARPC5L (118252295): actin-related protein 2/3 complex subunit 5-like protein [K05754]
- ARPC4 (118248101): actin-related protein 2/3 complex subunit 4 [K05755]
- ARPC3 (118257251): actin-related protein 2/3 complex subunit 3 [K05756]
- ARPC1A (118256492): actin-related protein 2/3 complex subunit 1A [K05757]
- ARPC1B (118256495): actin-related protein 2/3 complex subunit 1B isoform X1 [K05757]
- ARPC2 (118243160): actin-related protein 2/3 complex subunit 2 isoform X1 [K05758]
- PXN (118252897): paxillin isoform X1 [K05760]
- RDX (118246018): radixin isoform X1 [K05762]
- MSN (118245636): moesin [K05763]
- LYN (118251211): tyrosine-protein kinase Lyn isoform X2 [K05854; EC 2.7.10.2]
- LCK (118255709): tyrosine-protein kinase Lck isoform X2 [K05856; EC 2.7.10.2]
- PLCG2 (118246617): 1-phosphatidylinositol 4,5-bisphosphate phosphodiesterase gamma-2 isoform X1 [K05859; EC 3.1.4.11]
- PRKCI (118253155): protein kinase C iota type [K06069; EC 2.7.11.13]
- 118252481: nectin-1 [K06081]
- LMO7 (118255215): F-box protein 20 [K06084]
- SSX2IP (118243727): afadin- and alpha-actinin-binding protein isoform X1 [K06085]
- SORBS1 (118255570): LOW QUALITY PROTEIN: sorbin and SH3 domain-containing protein 1 [K06086]
- F11R (118260459): junctional adhesion molecule A [K06089]
- PARD6A (118246577): partitioning defective 6 homolog alpha isoform X1 [K06093]
- PARD6B (118248787): partitioning defective 6 homolog beta [K06093]
- PARD6G (118250033): partitioning defective 6 homolog gamma [K06093]
- MPDZ (118259828): multiple PDZ domain protein [K06095]
- TJP2 (118253769): tight junction protein 2 [K06098]
- CASK (118245726): peripheral plasma membrane protein CASK isoform X1 [K06103; EC 2.7.11.1]
- SPTAN1 (118252115): spectrin alpha chain, non-erythrocytic 1 isoform X1 [K06114]
- SPTBN5 (118244263): spectrin beta chain, non-erythrocytic 5 [K06115]
- SPTBN1 (118257472): spectrin beta chain, non-erythrocytic 1 isoform X1 [K06115]
- SPTBN4 (118261580): LOW QUALITY PROTEIN: spectrin beta chain, non-erythrocytic 4 [K06115]
- PDPK1 (118256396): 3-phosphoinositide-dependent protein kinase 1 isoform X1 [K06276; EC 2.7.11.1]
- CD2 (118245048): LOW QUALITY PROTEIN: T-cell surface antigen CD2 [K06449]
- ITGB2 (118260399): integrin beta-2 isoform X1 [K06464]
- CD28 (118259253): T-cell-specific surface glycoprotein CD28 [K06470]
- 118258612: CD48 antigen-like [K06479]
- ITGA4 (118259798): integrin alpha-4 [K06483]
- NCAM2 (118247642): neural cell adhesion molecule 2 [K06491]
- NCAM1 (118252430): neural cell adhesion molecule 1 isoform X2 [K06491]
- ITGB3 (118258887): integrin beta-3 isoform X1 [K06493]
- CD96 (118245039): T-cell surface protein tactile [K06517]
- 118258611: signaling lymphocytic activation molecule-like [K06536]
- 118261076: hepatic lectin-like [K06563]
- CD226 (118250020): CD226 antigen [K06567]
- 118258613: natural killer cell receptor 2B4-like [K06582]
- NECTIN3 (118244987): nectin-3 isoform X1 [K06592]
- NECTIN4 (118260487): LOW QUALITY PROTEIN: nectin-4 [K06593]
- ABL1 (118252285): tyrosine-protein kinase ABL1 isoform X1 [K06619; EC 2.7.10.2]
- NRP1 (118247477): LOW QUALITY PROTEIN: neuropilin-1 [K06724]
- JAM2 (118247566): junctional adhesion molecule B isoform X1 [K06735]
- CDH2 (118260779): cadherin-2 isoform X1 [K06736]
- ROBO1 (118245206): roundabout homolog 1 [K06753]
- ROBO2 (118245207): roundabout homolog 2 [K06754]
- ROBO3 (118252448): roundabout homolog 3 [K06755]
- NRCAM (118246661): neuronal cell adhesion molecule isoform X1 [K06756]
- NFASC (118255344): LOW QUALITY PROTEIN: neurofascin [K06757]
- CNTN1 (118246820): contactin-1 [K06759]
- CNTN2 (118255345): contactin-2 [K06760]
- DCC (118254602): netrin receptor DCC [K06765]
- MPZ (118261042): LOW QUALITY PROTEIN: myelin protein P0 [K06770]
- MAG (118261633): myelin-associated glycoprotein [K06771]
- PTPRD (118259892): LOW QUALITY PROTEIN: receptor-type tyrosine-protein phosphatase delta [K06777; EC 3.1.3.48]
- PTPRS (118258758): receptor-type tyrosine-protein phosphatase S isoform X2 [K06778; EC 3.1.3.48]
- CADM3 (118261047): cell adhesion molecule 3 [K06780]
- CADM1 (118252367): cell adhesion molecule 1 [K06781]
- CADM2 (118244965): cell adhesion molecule 2 [K06782]
- ROBO4 (118252509): roundabout homolog 4 isoform X1 [K06784]
- JAM3 (118252417): junctional adhesion molecule C [K06785]
- IGSF5 (118247722): immunoglobulin superfamily member 5 [K06786]
- ESAM (118252505): endothelial cell-selective adhesion molecule isoform X2 [K06787]
- CXADR (118247621): coxsackievirus and adenovirus receptor isoform X1 [K06788]
- CLMP (118252412): CXADR-like membrane protein isoform X1 [K06789]
- NRP2 (118257732): neuropilin 2 [K06819]
- PLXNA1 (118248107): plexin A [K06820]
- PLXNA2 (118255310): plexin A [K06820]
- PLXNA4 (118258052): plexin A [K06820]
- SLIT1 (118245099): slit 1 [K06838]
- SLIT2 (118251881): slit 2 [K06839]
- NTN3 (118249156): netrin 1 [K06843]
- NTN1 (118255538): netrin 1 [K06843]
- SLIT3 (118256140): slit homolog 3 protein isoform X1 [K06850]
- FOXO1 (118245930): forkhead box protein O1 [K07201]
- 118253407: tyrosine-protein phosphatase non-receptor type 11-like isoform X4 [K07293; EC 3.1.3.48]
- PTPN11 (118257597): tyrosine-protein phosphatase non-receptor type 11 [K07293; EC 3.1.3.48]
- LCP2 (118256165): lymphocyte cytosolic protein 2 [K07361]
- 118243167: tubulin alpha-5 chain-like [K07374]
- 118243168: tubulin alpha-5 chain isoform X1 [K07374]
- 118250070: tubulin alpha-2 chain [K07374]
- 118250138: tubulin alpha-4 chain [K07374]
- 118255434: tubulin alpha-8 chain isoform X1 [K07374]
- 118257988: tubulin alpha-3 chain isoform X1 [K07374]
- 118258063: tubulin alpha-3 chain [K07374]
- 118258064: tubulin alpha-3 chain-like [K07374]
- 118260189: tubulin alpha-1 chain-like [K07374]
- 118260998: tubulin alpha-1C chain-like [K07374]
- 118261006: tubulin alpha-1A chain [K07374]
- 118261356: tubulin alpha-1B chain [K07374]
- 118261357: tubulin alpha-1A chain [K07374]
- TUBB1 (118248748): tubulin beta-1 chain isoform X1 [K07375]
- 118251008: tubulin beta-2 chain [K07375]
- 118251011: tubulin beta-1 chain [K07375]
- TUBB4B (118257038): tubulin beta-4B chain [K07375]
- TUBB6 (118257409): tubulin beta-6 chain [K07375]
- TUBB3 (118257837): tubulin beta-3 chain [K07375]
- 118261232: tubulin beta chain [K07375]
- NLGN3 (118245460): neuroligin-3 isoform X1 [K07378]
- NLGN4X (118245785): neuroligin-4, X-linked isoform X1 [K07378]
- NLGN1 (118253177): neuroligin-1 isoform X2 [K07378]
- CNTNAP1 (118259150): contactin-associated protein 1 [K07379]
- CNTNAP2 (118250922): contactin-associated protein-like 2 [K07380]
- UNC5B (118243272): netrin receptor UNC5B isoform X1 [K07521]
- UNC5A (118254498): LOW QUALITY PROTEIN: netrin receptor UNC5A [K07521]
- UNC5D (118256021): netrin receptor UNC5D [K07521]
- UNC5C (118261454): netrin receptor UNC5C isoform X1 [K07521]
- LRRC4C (118250804): leucine-rich repeat-containing protein 4C [K07523]
- SRGAP1 (118246653): SLIT-ROBO Rho GTPase activating protein [K07526]
- SRGAP3 (118248071): SLIT-ROBO Rho GTPase activating protein [K07526]
- SRGAP2 (118255256): SLIT-ROBO Rho GTPase activating protein [K07526]
- RAP1B (118246831): ras-related protein Rap-1b [K07836]
- ARF6 (118250346): ADP-ribosylation factor 6 [K07941]
- SH2D1B (118244947): SH2 domain-containing protein 1B [K07989]
- SH2D1A (118245461): SH2 domain-containing protein 1A [K07990]
- EZR (118243912): ezrin isoform X1 [K08007]
- RAPGEF2 (118248181): rap guanine nucleotide exchange factor 2 isoform X1 [K08018]
- RAPGEF6 (118254950): Rap guanine nucleotide exchange factor 6 [K08020]
- PTPRZ1 (118254258): receptor-type tyrosine-protein phosphatase zeta [K08114; EC 3.1.3.48]
- TRIO (118250981): LOW QUALITY PROTEIN: triple functional domain protein [K08810; EC 2.7.11.1]
- ANK2 (118247693): ankyrin-2 [K09255]
- ANK3 (118243701): ankyrin-3 isoform X2 [K09259]
- MYH11 (118249065): myosin-11 isoform X1 [K10352]
- MYH9 (118250660): myosin-9 [K10352]
- MYH10 (118255544): myosin-10 isoform X2 [K10352]
- 118252889: dynein light chain 2, cytoplasmic-like [K10418]
- 118252890: dynein light chain 1, cytoplasmic-like [K10418]
- 118252892: dynein light chain 1, cytoplasmic-like [K10418]
- 118252893: dynein light chain 1, cytoplasmic [K10418]
- 118254820: dynein light chain 1, cytoplasmic-like isoform X1 [K10418]
- DYNLL2 (118255000): dynein light chain 2, cytoplasmic [K10418]
- MAP2 (118243086): microtubule-associated protein 2 isoform X2 [K10430]
- MYL6 (118260203): myosin light polypeptide 6 [K12751]
- MYL9 (118248803): myosin regulatory light polypeptide 9 [K12755]
- 118256818: myosin regulatory light chain 2, smooth muscle minor isoform-like [K12757]
- 118256819: myosin regulatory light chain 2, smooth muscle minor isoform [K12757]
- CD2AP (118254668): CD2-associated protein isoform X1 [K13738]
- DOK1 (118260601): docking protein 1 [K14752]
- ERC1 (118250095): ELKS/RAB6-interacting/CAST family member 1 [K16072]
- LRFN5 (118250257): leucine-rich repeat and fibronectin type-III domain-containing protein 5 isoform X1 [K16358]
- CRTAM (118252534): cytotoxic and regulatory T-cell molecule [K16361]
- GLDN (118251619): gliomedin [K16364]
- IQGAP1 (118259406): ras GTPase-activating-like protein IQGAP1 isoform X1 [K16848]
- ACTR2 (118251159): actin-related protein 2 [K17260]
- MBP (118250038): myelin basic protein isoform X1 [K17269]
- PRKCQ (118249417): protein kinase C theta type [K18052; EC 2.7.11.13]
- NPHS2 (118243616): podocin [K18268]
- ACTR3B (118251853): actin-related protein 3B isoform X1 [K18584]
- ACTR3 (118252645): actin-related protein 3 [K18584]
- PMP22 (118255616): peripheral myelin protein 22 [K19289]
- PRKCB (118256461): protein kinase C beta type isoform X1 [K19662; EC 2.7.11.13]
- NCK2 (118253532): cytoplasmic protein NCK2 [K19862]
- MTSS2 (118246488): metastasis suppressor protein 1 [K20128]
- MTSS1 (118252670): metastasis suppressor protein 1 [K20128]
- DOK2 (118256000): docking protein 2 [K20234]
- GRIP1 (118246703): glutamate receptor-interacting protein [K20251]
- GRIP2 (118248059): glutamate receptor-interacting protein [K20251]
- CASKIN2 (118253953): CASK-interacting protein [K21952]
- CASKIN1 (118256453): CASK-interacting protein [K21952]
- WASL (118254264): actin nucleation-promoting factor WASL [K23612]
- SPTBN2 (118261570): spectrin beta chain, non-erythrocytic 2 [K23932]
- EPB41L2 (118243901): band 4.1-like protein 1/2/3 [K23961]
- EPB41L1 (118248876): band 4.1-like protein 1/2/3 [K23961]
- EPB41L3 (118256840): band 4.1-like protein 1/2/3 [K23961]
- MPP3 (118259127): MAGUK p55 subfamily member 3 [K24049]
- 118247903: myelin P2 protein [K24977]
- SLITRK1 (118259680): SLIT and NTRK-like protein 1 [K25832]
- SLITRK2 (118245600): SLIT and NTRK-like protein 2 [K25833]
- SLITRK3 (118253117): SLIT and NTRK-like protein 3 [K25834]
- SLITRK4 (118245514): SLIT and NTRK-like protein 4 [K25835]
- SLITRK5 (118259826): SLIT and NTRK-like protein 5 [K25836]
- SLITRK6 (118258938): SLIT and NTRK-like protein 6 [K25837]
- KIRREL3 (118252379): kin of IRRE-like protein 3 [K25874]
- KIRREL1 (118258641): kin of IRRE-like protein 1 isoform X1 [K25874]
- PPFIA2 (118250539): liprin-alpha [K26226]
- PPFIA1 (118250778): liprin-alpha [K26226]
- PPFIA4 (118255314): liprin-alpha [K26226]
- JAML (118252489): junctional adhesion molecule-like isoform X1 [K28137]
- PALS2 (118255856): MAGUK p55 subfamily member 6 [K28619]
- LRRTM4 (118256079): leucine-rich repeat transmembrane neuronal protein 4 [K28622]
